A KEGG organism pathway
Organism: Theileria parva (Eukaryotes > Protists > Alveolates > Apicomplexans)
Derived from the reference map by orthology, which does not show that the pathway is active here.

## Reaction sequence 1 (genes listed for only part of it)
1. 1-Phosphatidyl-D-myo-inositol => 1-Phosphatidyl-1D-myo-inositol 4-phosphate. ATP + 1-Phosphatidyl-D-myo-inositol <=> ADP + 1-Phosphatidyl-1D-myo-inositol 4-phosphate (R03361, EC 2.7.1.67). Catalysed by phosphatidylinositol 4-kinase A: TP04_0387; phosphatidylinositol 4-kinase B: TP01_0820.
2. 1-Phosphatidyl-1D-myo-inositol 4-phosphate => 1-Phosphatidyl-D-myo-inositol 4,5-bisphosphate. ATP + 1-Phosphatidyl-1D-myo-inositol 4-phosphate <=> ADP + 1-Phosphatidyl-D-myo-inositol 4,5-bisphosphate (R03469, EC 2.7.1.68). Catalysed by 1-phosphatidylinositol-4-phosphate 5-kinase: TP02_0200, TP02_0054.
3. 1-Phosphatidyl-D-myo-inositol 4,5-bisphosphate => D-myo-Inositol 1,4,5-trisphosphate. 1-Phosphatidyl-D-myo-inositol 4,5-bisphosphate + H2O <=> D-myo-Inositol 1,4,5-trisphosphate + 1,2-Diacyl-sn-glycerol (R03435, EC 3.1.4.11). Catalysed by phosphatidylinositol phospholipase C, delta: TP01_0775.
4. D-myo-Inositol 1,4,5-trisphosphate => 1D-myo-Inositol 1,3,4,5-tetrakisphosphate. Reaction R03433. No gene is listed for this step.

## Further reactions
1-Phosphatidyl-D-myo-inositol => Inositol 1-phosphate. 1-Phosphatidyl-D-myo-inositol + H2O <=> Inositol 1-phosphate + 1,2-Diacyl-sn-glycerol (R03332, EC 3.1.4.11). Catalysed by phosphatidylinositol phospholipase C, delta: TP01_0775.
Glycerone phosphate => D-Glyceraldehyde 3-phosphate. D-Glyceraldehyde 3-phosphate <=> Glycerone phosphate (R01015, EC 5.3.1.1). Catalysed by triosephosphate isomerase (TIM): TP04_0464, TP04_0676.
myo-Inositol => 1-Phosphatidyl-D-myo-inositol. CDP-diacylglycerol + myo-Inositol <=> CMP + 1-Phosphatidyl-D-myo-inositol (R01802, EC 2.7.8.11). Catalysed by CDP-diacylglycerol--inositol 3-phosphatidyltransferase: TP02_0830.
1-Phosphatidyl-D-myo-inositol 4,5-bisphosphate => 1-Phosphatidyl-1D-myo-inositol 4-phosphate. 1-Phosphatidyl-D-myo-inositol 4,5-bisphosphate + H2O <=> 1-Phosphatidyl-1D-myo-inositol 4-phosphate + Orthophosphate (R04404, EC 3.1.3.36). Catalysed by synaptojanin: TP01_1149.
Phosphatidylinositol-3,4,5-trisphosphate => 1-Phosphatidyl-1D-myo-inositol 3,4-bisphosphate. Phosphatidylinositol-3,4,5-trisphosphate + H2O <=> 1-Phosphatidyl-1D-myo-inositol 3,4-bisphosphate + Orthophosphate (R09827, EC 3.1.3.36). Catalysed by synaptojanin: TP01_1149.
1-Phosphatidyl-1D-myo-inositol 3,5-bisphosphate => 1-Phosphatidyl-1D-myo-inositol 3-phosphate. 1-Phosphatidyl-1D-myo-inositol 3,5-bisphosphate + H2O <=> 1-Phosphatidyl-1D-myo-inositol 3-phosphate + Orthophosphate (R12124, EC 3.1.3.-). Catalysed by phosphatidylinositol 3,5-bisphosphate 5-phosphatase: TP01_0904.

This pathway is Inositol phosphate metabolism - Theileria parva.
KEGG pathway tpv00562
Class: Metabolism > Carbohydrate metabolism
